Organism: Arachis duranensis
Source: PlantRegMap
Method: promoter motif matches that lie in conserved elements or pass the FunTFBS conservation filter

Targets with a functional binding site (FunTFBS) (124):
Aradu.00XL9 Aradu.01DPQ Aradu.035RQ Aradu.06G22 Aradu.0C9TU Aradu.0CT4K Aradu.0E2DC Aradu.13D06 Aradu.14X1M Aradu.151MH Aradu.188IC Aradu.196BE Aradu.1F8U9 Aradu.1HA1K Aradu.1M4LV Aradu.1YM83 Aradu.2194I Aradu.2MC1B Aradu.322T4 Aradu.36BMH Aradu.3LP61 Aradu.42SWI Aradu.44AJR Aradu.47I1Q Aradu.492LT
Aradu.4D7HL Aradu.4F24Q Aradu.4W6HY Aradu.5347Z Aradu.56KME Aradu.5D0H9 Aradu.5Q5WN Aradu.5Y9LT Aradu.6486X Aradu.68YSI Aradu.6G002 Aradu.79H33 Aradu.7F7LP Aradu.7QV13 Aradu.826D1 Aradu.87FRJ Aradu.88F9B Aradu.89N3H Aradu.8D1HB Aradu.8E49T Aradu.92LFJ Aradu.A9V55 Aradu.AS4J5 Aradu.B16XA Aradu.BGD6L
Aradu.BPZ0P Aradu.CA5MI Aradu.D0KR6 Aradu.D1DYZ Aradu.D1H4Y Aradu.D87J1 Aradu.D938J Aradu.D9QX6 Aradu.E1GHD Aradu.E1IHW Aradu.E5Z26 Aradu.E70M5 Aradu.E7D7B Aradu.EJN3Y Aradu.EK3X2 Aradu.FT7FJ Aradu.G7LFF Aradu.GAK12 Aradu.H1RA6 Aradu.H4WMZ Aradu.HDL1J Aradu.HU0DB Aradu.I0VP0 Aradu.I5YJE Aradu.I6Y0X
Aradu.I80VP Aradu.I8CUJ Aradu.IJY76 Aradu.IM5C6 Aradu.IXF4G Aradu.J7KPQ Aradu.JM9X6 Aradu.LUI60 Aradu.LV4I2 Aradu.M0M9X Aradu.M2JBM Aradu.M6UEV Aradu.MKD6V Aradu.MMG1D Aradu.NH8IF Aradu.P0ZYD Aradu.PZ509 Aradu.Q60U2 Aradu.Q85C1 Aradu.QSE2Y Aradu.R0N52 Aradu.R6KHS Aradu.R6UC6 Aradu.RA028 Aradu.RA1LP
Aradu.RYE34 Aradu.S2IZB Aradu.SCX7V Aradu.SL9AV Aradu.SST36 Aradu.T0F0W Aradu.T7WLR Aradu.TEP21 Aradu.TG7J0 Aradu.THA4X Aradu.U0QAT Aradu.U3EK7 Aradu.U5BST Aradu.V5GXH Aradu.V72UR Aradu.W9ER9 Aradu.WX5KP Aradu.XI961 Aradu.XQ2MB Aradu.XSV74 Aradu.YB4G0 Aradu.YCI2Q Aradu.Z9I5U Aradu.ZA11V

Targets with a motif in a conserved element (433):
Aradu.M0E3H, Aradu.XL1KG, Aradu.U7Z4S, Aradu.349TN, Aradu.I82D5, Aradu.WW6MG, Aradu.RMG12, Aradu.R3V87, Aradu.U974Q, Aradu.CP61L, Aradu.ZQ118, Aradu.V7F48, Aradu.R4B3S, Aradu.76148, Aradu.0LC5Q, Aradu.W9CXN, Aradu.RXK4E, Aradu.RB14Z, Aradu.03QUI, Aradu.D38KW, Aradu.D5BDB, Aradu.CU1UG, Aradu.CHD0U, Aradu.D0S7K, Aradu.GJZ3I,
Aradu.V9RYQ, Aradu.ZVM3C, Aradu.NG8V7, Aradu.Z1JMD, Aradu.JBV2R, Aradu.4VP1Z, Aradu.TJ28C, Aradu.1X6W7, Aradu.IFI3Q, Aradu.286YF, Aradu.1H2HC, Aradu.TEL0Q, Aradu.2RW34, Aradu.EA7WU, Aradu.CZN2E, Aradu.SV431, Aradu.88ZWP, Aradu.6A7BZ, Aradu.LF4SZ, Aradu.HNN21, Aradu.L5NBY, Aradu.98L07, Aradu.W4R41, Aradu.WU1XZ, Aradu.DYU2E,
Aradu.Z3AAT, Aradu.MN8BI, Aradu.WE8JU, Aradu.TY8DJ, Aradu.4S6IS, Aradu.MS621, Aradu.LG8GZ, Aradu.4XE1V, Aradu.I4XFR, Aradu.D4D3B, Aradu.DLS5S, Aradu.3R7A3, Aradu.30FAV, Aradu.ZE58H, Aradu.JGN02, Aradu.72KXP, Aradu.MCI5M, Aradu.3EX3F, Aradu.B1YSZ, Aradu.W3H15, Aradu.W3GLH, Aradu.VN9B9, Aradu.EEY09, Aradu.MF9WN, Aradu.C0RFP,
Aradu.6L1EN, Aradu.1S2RL, Aradu.JEC4J, Aradu.QAZ4U, Aradu.H3IZ2, Aradu.G2EQN, Aradu.Y7AUY, Aradu.A0LLL, Aradu.91Y21, Aradu.1D82M, Aradu.A8HY7, Aradu.UX5R5, Aradu.DZC43, Aradu.2ZD5V, Aradu.R9BU7, Aradu.46TFL, Aradu.F0ATM, Aradu.KF4AD, Aradu.USI0I, Aradu.P53X1, Aradu.X7FM8, Aradu.12CJQ, Aradu.568QK, Aradu.27C7S, Aradu.JI62L,
Aradu.7M8TY, Aradu.S0P0R, Aradu.IG775, Aradu.81DGS, Aradu.P3XDF, Aradu.ZP5B6, Aradu.2SV9K, Aradu.51ELU, Aradu.MRJ6D, Aradu.CD8CJ, Aradu.L2Z5D, Aradu.M6QZP, Aradu.Q360E, Aradu.L5KF2, Aradu.03X06, Aradu.Y0TNV, Aradu.IU0EI, Aradu.15HA9, Aradu.W3UAF, Aradu.643FZ, Aradu.75T65, Aradu.ZI2XT, Aradu.X3XEZ, Aradu.D3TMD, Aradu.M1BLH,
Aradu.29M8Y, Aradu.XUN74, Aradu.G8KNY, Aradu.SD5C0, Aradu.S1UIQ, Aradu.3365C, Aradu.H7NCN, Aradu.S8SSM, Aradu.2N3K8, Aradu.13SFN, Aradu.51XIA, Aradu.QG8NA, Aradu.VGM0B, Aradu.TBT3N, Aradu.05H52, Aradu.L4D0H, Aradu.13TYF, Aradu.52L7X, Aradu.6JU5H, Aradu.512HD, Aradu.B6ELE, Aradu.KF6LM, Aradu.VWZ1S, Aradu.D0263, Aradu.86IX3,
Aradu.P92VH, Aradu.R7JCU, Aradu.VFG89, Aradu.640E1, Aradu.N906W, Aradu.DUM67, Aradu.2ZT9L, Aradu.AIM62, Aradu.W7CFY, Aradu.ZFB7W, Aradu.X3BQD, Aradu.G67LK, Aradu.RJ9LK, Aradu.NH4VM, Aradu.T4MFK, Aradu.02TGY, Aradu.R4RRW, Aradu.11RIW, Aradu.TXB5J, Aradu.UY4FN, Aradu.Q53WI, Aradu.B7H15, Aradu.ZF1LK, Aradu.LWU2M, Aradu.43D7U,
Aradu.UA4SA, Aradu.AG2HX, Aradu.RC2C1, Aradu.VS58R, Aradu.E6JAQ, Aradu.CJ510, Aradu.GF1M7, Aradu.SEH6L, Aradu.GB5V5, Aradu.I02J8, Aradu.VP5D6, Aradu.V3F8H, Aradu.CYF2K, Aradu.LJT36, Aradu.VN0S9, Aradu.W7BC3, Aradu.K1T21, Aradu.6L1EK, Aradu.L5Q0P, Aradu.CLG5D, Aradu.G7VSS, Aradu.2Q8HZ, Aradu.05JBL, Aradu.T6KM7, Aradu.M6SI2,
Aradu.3V6IR, Aradu.89XKV, Aradu.483BQ, Aradu.KTW5G, Aradu.X4KHC, Aradu.4CR9A, Aradu.LS14T, Aradu.S69YP, Aradu.RAJ1T, Aradu.7D9HL, Aradu.SE8TR, Aradu.J1P2T, Aradu.WJZ76, Aradu.8BA60, Aradu.298KW, Aradu.B9V6Z, Aradu.L50L9, Aradu.C56U2, Aradu.2T2XJ, Aradu.SH7EL, Aradu.DNJ06, Aradu.IT67P, Aradu.0252U, Aradu.KT7QC, Aradu.HER1A,
Aradu.54J14, Aradu.E054S, Aradu.IM707, Aradu.V4TP7, Aradu.T6DUH, Aradu.5DY0E, Aradu.YEZ8F, Aradu.VNB3V, Aradu.8I4EW, Aradu.463D4, Aradu.VX49E, Aradu.30S8W, Aradu.I5BGE, Aradu.WZQ8L, Aradu.W7ARC, Aradu.80EN4, Aradu.V6A1U, Aradu.7Q9WK, Aradu.9Z8LC, Aradu.DJ62L, Aradu.VNK2F, Aradu.FE6LE, Aradu.UE7BN, Aradu.28PH8, Aradu.B2YUE,
Aradu.J1T4C, Aradu.JV7UU, Aradu.RSG9M, Aradu.DGR2N, Aradu.485JI, Aradu.27T3V, Aradu.TQ9JU, Aradu.D35CW, Aradu.J3DKY, Aradu.50M8D, Aradu.55RDX, Aradu.W0ILV, Aradu.ZZ1DA, Aradu.QF91Q, Aradu.0E6YI, Aradu.ND98C, Aradu.02NZN, Aradu.8VI8X, Aradu.M7IKT, Aradu.D7H96, Aradu.9G22P, Aradu.0M8VI, Aradu.SBG0V, Aradu.T3SJB, Aradu.VXF1K,
Aradu.72E8Y, Aradu.EB2XX, Aradu.4A8A2, Aradu.1903I, Aradu.NQ3D2, Aradu.C5YVP, Aradu.EC406, Aradu.S59LW, Aradu.SJ3NX, Aradu.DH7CT, Aradu.R8CQU, Aradu.453WH, Aradu.2A24V, Aradu.JQ0J4, Aradu.K7Z0H, Aradu.YC6ZD, Aradu.9W4JC, Aradu.BV95P, Aradu.8Y22U, Aradu.G7120, Aradu.3QC1F, Aradu.I9VUF, Aradu.M06IW, Aradu.5D5JN, Aradu.D1N5P,
Aradu.JJA74, Aradu.R4T8V, Aradu.S8BZ9, Aradu.98SCD, Aradu.UX37F, Aradu.AP9TH, Aradu.ZJQ7J, Aradu.NF04C, Aradu.MMX98, Aradu.W6LGE, Aradu.BST2V, Aradu.T0YE8, Aradu.7P5YA, Aradu.IF5Y6, Aradu.76EJ2, Aradu.UHZ7Q, Aradu.7908M, Aradu.V1S53, Aradu.V2X4P, Aradu.ZU6K4, Aradu.ZV73M, Aradu.7WD2P, Aradu.H4KIC, Aradu.X5CIT, Aradu.CQY86,
Aradu.DPC97, Aradu.I3UUC, Aradu.WF6VN, Aradu.L47B6, Aradu.3N04M, Aradu.21GF9, Aradu.D9TW9, Aradu.MEV99, Aradu.79EIQ, Aradu.ZE0ZY, Aradu.810UH, Aradu.WYH7P, Aradu.STQ8Y, Aradu.LRS2W, Aradu.TL8H2, Aradu.75GEK, Aradu.GTY35, Aradu.ZF8RR, Aradu.HYP1B, Aradu.N0B1Y, Aradu.YE9WX, Aradu.9GG9E, Aradu.LIT98, Aradu.65H3Y, Aradu.Y6Z6M,
Aradu.RQH3E, Aradu.T59KJ, Aradu.BKS8R, Aradu.Z156R, Aradu.6A34H, Aradu.C0S2I, Aradu.6U7NW, Aradu.I1IMW, Aradu.86IQQ, Aradu.3W61T, Aradu.S5YG8, Aradu.9I07T, Aradu.TMD79, Aradu.3WM3E, Aradu.4H3CB, Aradu.6T7PL, Aradu.87NGS, Aradu.L0ZRS, Aradu.61JFB, Aradu.938CR, Aradu.Y2YI2, Aradu.E16S5, Aradu.EE3PD, Aradu.N4IR4, Aradu.2J2GA,
Aradu.XQ725, Aradu.4959A, Aradu.WM3XW, Aradu.JLN7Z, Aradu.JG252, Aradu.RQ3SQ, Aradu.AE580, Aradu.VDA9L, Aradu.61CW5, Aradu.9K5J3, Aradu.66WBT, Aradu.36WJI, Aradu.HU6GA, Aradu.BM2UV, Aradu.2WS3X, Aradu.XES29, Aradu.L74C6, Aradu.A9FZ7, Aradu.YB8YP, Aradu.DL8T8, Aradu.FNB9W, Aradu.I0DE3, Aradu.F4S3N, Aradu.B3QAD, Aradu.2J678,
Aradu.E3FUV, Aradu.A723B, Aradu.YGW68, Aradu.IA8RP, Aradu.UL0U6, Aradu.J11XP, Aradu.94UHF, Aradu.T3ZAX, Aradu.TV5GQ, Aradu.Z4AN4, Aradu.0MP9W, Aradu.S2VPA, Aradu.1F75T, Aradu.D4NM1, Aradu.LVA6M, Aradu.12SP2, Aradu.H1FFF, Aradu.SP6QR, Aradu.P432A, Aradu.VPE5T, Aradu.55IX8, Aradu.C0R7D, Aradu.UXT01, Aradu.IP5ZV, Aradu.LVP8M,
Aradu.RA9CS, Aradu.AR9AM, Aradu.XBC50, Aradu.687AB, Aradu.HD6HL, Aradu.WN7KB, Aradu.NA62L, Aradu.9CV8I

Regulon: Aradu.M0G9T targets
